CTP biosynthesis via de novo pathway in Pseudomonas duriflava

Class: Pyrimidine metabolism. Proteins placed by automatic annotation (unreviewed entries).

Sub-pathway: UDP from UMP (UMPK route)
Step 1 of 1: UMP kinase (EC 2.7.4.22). Genes: pyrH (IQ22_01409, A0A562QHG3)
  UMP + ATP = UDP + ADP [RHEA:24400]

Sub-pathway: CTP from UDP
Step 2 of 2: CTP synthase (glutamine hydrolyzing) (EC 6.3.4.2). Genes: pyrG (IQ22_01425, A0A562QFG3)
  UTP + L-glutamine + ATP + H2O = CTP + L-glutamate + ADP + phosphate + 2 H(+) [RHEA:26426]
  L-glutamine + H2O = L-glutamate + NH4(+) [RHEA:15889]
  UTP + NH4(+) + ATP = CTP + ADP + phosphate + 2 H(+) [RHEA:16597]
